EMBL GEMs Thalassobius maritimus DSM 28223: Nitrogen metabolism
Organism: Thalassobius maritimus DSM 28223
10 reactions and 12 genes.
The model file names no subsystems; reactions are grouped by the subsystem or pathway that their identifiers have in BiGG, VMH, KEGG or MetaCyc, so a group may be only a fragment of its pathway.

1. Allantoinase, EC 3.5.2.5
   Allantoin + H2O -> Allantoate + H+  (cytosol)
   Genes: WP_072793643.1

2. L-glutamate ferredoxin oxidoreductase, EC 1.4.7.1
   2-Oxoglutarate + L-Glutamine + 2 H+ + 2 Reduced ferredoxin -> 2 L-Glutamate + 2 Oxidized ferredoxin  (cytosol)
   Genes: WP_072793491.1

3. GLYCL 2, EC 2.1.2.10
   CO2 + 5,10-Methylenetetrahydrofolate + NADH + Ammonium -> Glycine + NAD+ + 5,6,7,8-Tetrahydrofolate  (cytosol)
   Genes: WP_072792973.1 or WP_072793306.1 or WP_072793385.1

4. Carboxylic acid dissociation
   CO2 + H2O <-> Carbonic acid  (cytosol)
   Genes: WP_072792185.1

5. Nitrate reductase (Ubiquinol-8)
   Ubiquinol-8 [cytosol] + Nitrate [periplasm] -> Ubiquinone-8 [cytosol] + H2O [periplasm] + Nitrite [periplasm]
   Genes: WP_072793763.1 and WP_072793765.1 and WP_084605002.1

6. Nitrate reductase (Menaquinol-8) (periplasm), EC 1.7.99.4
   Menaquinol 8 [cytosol] + Nitrate [periplasm] -> Menaquinone 8 [cytosol] + H2O [periplasm] + Nitrite [periplasm]
   Genes: WP_072793763.1 and WP_072793765.1 and WP_084605002.1

7. Nitric oxide dioxygenase, EC 1.14.12.17
   NADH + 2 Nitric oxide + 2 O2 -> H+ + NAD+ + 2 Nitrate  (cytosol)
   Genes: WP_072792855.1

8. Ferredoxin-nitrate reductase, EC 1.7.7.2
   2 H+ + Nitrate + 2 Reduced ferredoxin -> H2O + Nitrite + 2 Oxidized ferredoxin  (cytosol)
   Genes: WP_072792649.1

9. Nitric oxide dioxygenase, EC 1.14.12.17
   NADPH + 2 Nitric oxide + 2 O2 -> H+ + NADP+ + 2 Nitrate  (cytosol)
   Genes: WP_072792855.1

10. Ureidoglycolate hydrolase, EC 3.5.3.19
   2 H+ + H2O + (-)-Ureidoglycolate -> CO2 + Glyoxylate + 2 Ammonium  (cytosol)
   Genes: WP_072793644.1

Genes: WP_072793643.1, WP_072793491.1, WP_072792973.1, WP_072793306.1, WP_072793385.1, WP_072792185.1, WP_072792649.1, WP_072793763.1, WP_072793765.1, WP_084605002.1, WP_072792855.1, WP_072793644.1